Peroxisome - Kingella oralis
KEGG pathway koa04146
Organism: Kingella oralis (Prokaryotes > Bacteria > Betaproteobacteria > Kingella)
Genes are placed on KEGG's reference pathway by orthology. The organism may not use every step.
Only part of this genome's gene assignments is listed here.
Class: Cellular Processes > Transport and catabolism

## Genes
  sodA (H3L93_02910): superoxide dismutase, Fe-Mn family [K04564; EC 1.15.1.1]
